# Terpenoid backbone biosynthesis - Sellimonas catena
KEGG pathway scaz00900
Organism: Sellimonas catena (Prokaryotes > Bacteria > Clostridia > Sellimonas)
The steps and any description are KEGG's general ones. This genome's genes are matched to them by orthology.
Only part of this genome's gene assignments is listed here.
Class: Metabolism > Metabolism of terpenoids and polyketides

[C5 isoprenoid biosynthesis, non-mevalonate pathway (module M00096, partly present)]
Step 1: D-Glyceraldehyde 3-phosphate + Pyruvate <=> 1-Deoxy-D-xylulose 5-phosphate. Pyruvate + D-Glyceraldehyde 3-phosphate <=> 1-Deoxy-D-xylulose 5-phosphate + CO2 (R05636, EC 2.2.1.7). Catalysed by 1-deoxy-D-xylulose-5-phosphate synthase: dxs (ACI3DN_17760).
Step 2: 1-Deoxy-D-xylulose 5-phosphate => 2-C-Methyl-D-erythritol 4-phosphate. Reaction R05688.
Step 3: 2-C-Methyl-D-erythritol 4-phosphate => 4-(Cytidine 5'-diphospho)-2-C-methyl-D-erythritol. Reaction R05633.
Step 4: 4-(Cytidine 5'-diphospho)-2-C-methyl-D-erythritol => 2-Phospho-4-(cytidine 5'-diphospho)-2-C-methyl-D-erythritol. 4-(Cytidine 5'-diphospho)-2-C-methyl-D-erythritol + ATP <=> 2-Phospho-4-(cytidine 5'-diphospho)-2-C-methyl-D-erythritol + ADP (R05634, EC 2.7.1.148). Catalysed by 4-diphosphocytidyl-2-C-methyl-D-erythritol kinase: ispE (ACI3DN_08035).
Step 5: 2-Phospho-4-(cytidine 5'-diphospho)-2-C-methyl-D-erythritol => 2-C-Methyl-D-erythritol 2,4-cyclodiphosphate. 2-Phospho-4-(cytidine 5'-diphospho)-2-C-methyl-D-erythritol <=> 2-C-Methyl-D-erythritol 2,4-cyclodiphosphate + CMP (R05637, EC 4.6.1.12). Catalysed by 2-C-methyl-D-erythritol 2,4-cyclodiphosphate synthase: ispF (ACI3DN_18080).
Step 6: 2-C-Methyl-D-erythritol 2,4-cyclodiphosphate => 1-Hydroxy-2-methyl-2-butenyl 4-diphosphate. 2-C-Methyl-D-erythritol 2,4-cyclodiphosphate + 2 Reduced ferredoxin <=> 1-Hydroxy-2-methyl-2-butenyl 4-diphosphate + H2O + 2 Oxidized ferredoxin (R08689, EC 1.17.7.1). Catalysed by (E)-4-hydroxy-3-methylbut-2-enyl-diphosphate synthase: ispG (ACI3DN_12360). Alternatively: 1-Hydroxy-2-methyl-2-butenyl 4-diphosphate + H2O + Oxidized flavodoxin <=> 2-C-Methyl-D-erythritol 2,4-cyclodiphosphate + Reduced flavodoxin (R10859, EC 1.17.7.3). Catalysed by (E)-4-hydroxy-3-methylbut-2-enyl-diphosphate synthase: ispG.
Step 7: 1-Hydroxy-2-methyl-2-butenyl 4-diphosphate => Isopentenyl diphosphate. 1-Hydroxy-2-methyl-2-butenyl 4-diphosphate + 2 Reduced ferredoxin + 2 H+ <=> Isopentenyl diphosphate + 2 Oxidized ferredoxin + H2O (R05884, EC 1.17.7.4). Catalysed by 4-hydroxy-3-methylbut-2-en-1-yl diphosphate reductase: ispH (ACI3DN_12665).
Step 8: Isopentenyl diphosphate <=> Dimethylallyl diphosphate. Reaction R01123.

[C10-C20 isoprenoid biosynthesis, bacteria (module M00364, partly present)]
Step 1: Dimethylallyl diphosphate + Isopentenyl diphosphate => Geranyl diphosphate. Dimethylallyl diphosphate + Isopentenyl diphosphate <=> Diphosphate + Geranyl diphosphate (R01658, EC 2.5.1.1). Catalysed by geranylgeranyl diphosphate synthase, type II: ACI3DN_17765.
Step 2: Geranyl diphosphate + Isopentenyl diphosphate => trans,trans-Farnesyl diphosphate. Geranyl diphosphate + Isopentenyl diphosphate <=> Diphosphate + trans,trans-Farnesyl diphosphate (R02003, EC 2.5.1.10). Catalysed by geranylgeranyl diphosphate synthase, type II: ACI3DN_17765.
Step 3: trans,trans-Farnesyl diphosphate + Isopentenyl diphosphate => Geranylgeranyl diphosphate. trans,trans-Farnesyl diphosphate + Isopentenyl diphosphate <=> Diphosphate + Geranylgeranyl diphosphate (R02061, EC 2.5.1.29). Catalysed by geranylgeranyl diphosphate synthase, type II: ACI3DN_17765.

[Further reactions]
* 1-Hydroxy-2-methyl-2-butenyl 4-diphosphate => Dimethylallyl diphosphate. Dimethylallyl diphosphate + 2 Oxidized ferredoxin + H2O <=> 1-Hydroxy-2-methyl-2-butenyl 4-diphosphate + 2 Reduced ferredoxin + 2 H+ (R08210, EC 1.17.7.4). Catalysed by 4-hydroxy-3-methylbut-2-en-1-yl diphosphate reductase: ispH.
